L-proline degradation into L-glutamate in Devosia soli

Class: Amino-acid degradation. Proteins placed by automatic annotation (unreviewed entries).

Sub-pathway: L-glutamate from L-proline
Step 2 of 2: L-glutamate gamma-semialdehyde dehydrogenase (EC 1.2.1.88); proline dehydrogenase (EC 1.5.5.2). Genes: GGR20_000775 (A0A7W6IKZ6)
  L-glutamate 5-semialdehyde + NAD(+) + H2O = L-glutamate + NADH + 2 H(+) [RHEA:30235]
  L-proline + a quinone = (S)-1-pyrroline-5-carboxylate + a quinol + H(+) [RHEA:23784]
